EMBL GEMs Pseudoalteromonas phenolica KCTC 12086: Amino Acid Metabolism
Organism: Pseudoalteromonas phenolica KCTC 12086
3 reactions and 3 genes.
The model file names no subsystems; reactions are grouped by the subsystem or pathway that their identifiers have in BiGG, VMH, KEGG or MetaCyc, so a group may be only a fragment of its pathway.

1. L-alanine dehydrogenase (ALAD_L), EC 1.4.1.1
   L-Alanine + H2O + NAD+ -> H+ + NADH + Ammonium + Pyruvate  (cytosol)
   Genes: WP_058029738.1

2. Ornithine transacetylase (ORNTAC), EC 2.3.1.35
   N2-Acetyl-L-ornithine + L-Glutamate <-> N-Acetyl-L-glutamate + Ornithine  (cytosol)
   Genes: WP_058030631.1

3. Phosphoserine:homoserine phosphotransferase (STPT1)
   L-Homoserine + O-Phospho-L-serine -> O-Phospho-L-homoserine + L-Serine  (cytosol)
   Genes: WP_058031673.1

Genes: WP_058029738.1, WP_058030631.1, WP_058031673.1